One subsystem of EMBL GEMs Mycobacterium lacus DSM 44577, a genome-scale metabolic model of Mycobacterium lacus DSM 44577: 14 reactions and 14 genes.
The model file names no subsystems; reactions are grouped by the subsystem or pathway that their identifiers have in BiGG, VMH, KEGG or MetaCyc, so a group may be only a fragment of its pathway.

1. Acetolactate synthase, EC 2.2.1.6
   H+ + 2 Pyruvate → (S)-2-Acetolactate + CO2  (cytosol)
   Genes: (WP_085157656.1 and WP_085157658.1) or (WP_085157658.1 and WP_085158724.1) or (WP_085157658.1 and WP_085162164.1) or (WP_085157658.1 and WP_085162393.1)

2. Dihydroxy-acid dehydratase (2,3-dihydroxy-3-methylbutanoate), EC 4.2.1.9
   (R)-2,3-Dihydroxy-3-methylbutanoate → 3-Methyl-2-oxobutanoate + H2O  (cytosol)
   Genes: WP_085156488.1 or WP_085162761.1

3. 2-isopropylmalate synthase, EC 2.3.3.13
   3-Methyl-2-oxobutanoate + Acetyl-CoA + H2O → 3-Carboxy-3-hydroxy-4-methylpentanoate + Coenzyme A + H+  (cytosol)
   Genes: WP_085158922.1

4. 2-isopropylmalate hydratase, EC 4.2.1.33
   2-Isopropylmaleate + H2O ⇌ 3-Carboxy-3-hydroxy-4-methylpentanoate  (cytosol)
   Genes: WP_085157678.1 and WP_085157680.1

5. Valine transaminase, EC 2.6.1.6
   2-Oxoglutarate + L-Valine ⇌ 3-Methyl-2-oxobutanoate + L-Glutamate  (cytosol)
   Genes: WP_085161855.1

6. Isoleucine transaminase, EC 2.6.1.42
   2-Oxoglutarate + L-Isoleucine ⇌ (S)-3-Methyl-2-oxopentanoate + L-Glutamate  (cytosol)
   Genes: WP_085161855.1

7. Leucine transaminase, EC 2.6.1.67
   2-Oxoglutarate + L-Leucine ⇌ 4-Methyl-2-oxopentanoate + L-Glutamate  (cytosol)
   Genes: WP_085161855.1

8. 3-isopropylmalate dehydrogenase, EC 1.1.1.85
   3-Carboxy-2-hydroxy-4-methylpentanoate + Nicotinamide adenine dinucleotide → 3-Carboxy-4-methyl-2-oxopentanoate + H+ + Nicotinamide adenine dinucleotide - reduced  (cytosol)
   Genes: WP_085157668.1

9. 2-Oxo-4-methyl-3-carboxypentanoate decarboxylation, EC 1.1.1.85
   3-Carboxy-4-methyl-2-oxopentanoate + H+ → 4-Methyl-2-oxopentanoate + CO2  (cytosol)
   Genes: none (spontaneous)

10. 3-isopropylmalate dehydratase, EC 4.2.1.33
   3-Carboxy-2-hydroxy-4-methylpentanoate ⇌ 2-Isopropylmaleate + H2O  (cytosol)
   Genes: WP_085157678.1 and WP_085157680.1

11. L-threonine deaminase, EC 4.3.1.19
   L-Threonine → 2-Oxobutanoate + Ammonium  (cytosol)
   Genes: WP_085160841.1

12. 2-aceto-2-hydroxybutanoate synthase, EC 2.2.1.6
   2-Oxobutanoate + H+ + Pyruvate → (S)-2-Aceto-2-hydroxybutanoate + CO2  (cytosol)

13. Ketol-acid reductoisomerase (2-Acetolactate), EC 1.1.1.86
   (S)-2-Aceto-2-hydroxybutanoate + H+ + Nicotinamide adenine dinucleotide phosphate - reduced ⇌ (R)-2,3-Dihydroxy-3-methylpentanoate + Nicotinamide adenine dinucleotide phosphate  (cytosol)
   Genes: WP_085157660.1

14. Dihydroxy-acid dehydratase (2,3-dihydroxy-3-methylpentanoate), EC 4.2.1.9
   (R)-2,3-Dihydroxy-3-methylpentanoate → (S)-3-Methyl-2-oxopentanoate + H2O  (cytosol)
   Genes: WP_085156488.1

Subsystem: Valine, leucine, and isoleucine metabolism